Citric Acid Cycle in Lyngbya confervoides BDU141951
Subsystem of EMBL GEMs Lyngbya confervoides BDU141951, a genome-scale metabolic model of Lyngbya confervoides BDU141951. It holds 9 reactions and 10 genes.
The model file names no subsystems; reactions are grouped by the subsystem or pathway that their identifiers have in BiGG, VMH, KEGG or MetaCyc, so a group may be only a fragment of its pathway.

- CoA + S Succinyldihydrolipoamide -> Succinyl-CoA + Dihydrolipoamide in the cytosol. Oxoglutarate dehydrogenase (dihydrolipoamide S-succinyltransferase) (EC 2.3.1.61), encoded by WP_039722930.1.
- ATP + CoA + Succinate <-> ADP + Phosphate + Succinyl-CoA in the cytosol. Succinyl-CoA synthetase (ADP-forming) (EC 6.2.1.5), encoded by WP_039722934.1 and WP_039722935.1.
- Fumarate + H2O <-> L-Malate in the cytosol. Fumarase (EC 4.2.1.2), encoded by WP_039727554.1.
- L-Malate + NAD+ <-> H+ + NADH + Oxaloacetate in the cytosol. Malate dehydrogenase (EC 1.1.1.37), encoded by WP_039725222.1 or WP_039727699.1 or WP_052288097.1.
- Acetyl-CoA + H2O + Oxaloacetate -> Citrate + CoA + H+ in the cytosol. Citrate synthase (EC 2.3.3.3), encoded by WP_039724928.1.
- Citrate <-> Isocitrate in the cytosol. Aconitase (EC 4.2.1.3), encoded by WP_039726572.1.
- Cis-Aconitate + H2O <-> Isocitrate in the cytosol. Aconitase (half-reaction B, Isocitrate hydro-lyase) (EC 4.2.1.3), encoded by WP_039726572.1.
- Isocitrate + NADP+ <-> 2-Oxoglutarate + CO2 + NADPH in the cytosol. Isocitrate dehydrogenase (NADP) (EC 1.1.1.42), encoded by WP_039727435.1.
- Citrate <-> Cis-Aconitate + H2O in the cytosol. Aconitase (half-reaction A, Citrate hydro-lyase) (EC 4.2.1.3), encoded by WP_039726572.1.